trans-Golgi Network Vesicle Budding

Organism: Canis familiaris
Source: Reactome R-CFA-199992; GO: post-Golgi vesicle-mediated transport (GO:0006892)

Inferred computationally, by protein orthology, from the curated human pathway; names of forms and residue numbers follow that pathway's proteins.

Parent pathway: Membrane Trafficking
Child pathways:
- Golgi Associated Vesicle Biogenesis
- Lysosome Vesicle Biogenesis

References, PMID: 11252894

Steps (the source gives no order; links and order are inferred where one step's product is used by another), forming a cycle whose starting point here is arbitrary:

(1) Vamp7 associated Lysosome to Plasma membrane transport
Equation: STX4 [plasma membrane] + VAMP7 [lysosomal membrane] + SNAP23 [plasma membrane] → VAMP7 [plasma membrane] + STX4 [plasma membrane] + SNAP23 [plasma membrane]
Catalysed by: Vamp7:SNAP23:Syn4 Plasma membrane vesicle docking and fusion complex [plasma membrane], SNARE binding
Where:
  Vamp7:SNAP23:Syn4 Plasma membrane vesicle docking and fusion complex = complex of STX4, VAMP7, SNAP23
References, PMID: 11101518, 14993220
Follows, from another pathway: trans-Golgi Network Derived Lysosomal Vesicle Uncoating (in Lysosome Vesicle Biogenesis)
Followed by: step 2, step 3

(2) Vamp8 associated secretory vesicle to plasma membrane transport
Equation: VAMP8 [secretory granule membrane] + STX4 [plasma membrane] + SNAP23 [plasma membrane] → VAMP8 [plasma membrane] + STX4 [plasma membrane] + SNAP23 [plasma membrane]
Catalysed by: Vamp8:SNAP23:Syn4 Secretory granule docking and fusion complex [plasma membrane], SNARE binding
Where:
  Vamp8:SNAP23:Syn4 Secretory granule docking and fusion complex = complex of VAMP8, STX4, SNAP23
References, PMID: 18973100, 16984405, 18692471, 9727496, 24494924
Follows, from another pathway: trans-Golgi Network Derived Vesicle Uncoating (in Golgi Associated Vesicle Biogenesis)
Followed by: step 1, step 3

(3) Vamp2 associated secretory vesicle to plasma membrane transport
Equation: STX4 [plasma membrane] + VAMP2 [secretory granule membrane] + SNAP23 [plasma membrane] → STX4 [plasma membrane] + SNAP23 [plasma membrane] + VAMP2 [plasma membrane]
Catalysed by: Vamp2:SNAP23:Syn4 Secretory granule docking and fusion complex [plasma membrane], SNARE binding
Where:
  Vamp2:SNAP23:Syn4 Secretory granule docking and fusion complex = complex of STX4, SNAP23, VAMP2
References, PMID: 11994746
Follows, from another pathway: trans-Golgi Network Derived Vesicle Uncoating (in Golgi Associated Vesicle Biogenesis)
Followed by: step 1, step 2

(4) trans-Golgi Network Coat Activation
Equation: Arf1-GDP [cytosol] + GTP [cytosol] → GDP [cytosol] + Arf1-GTP [Golgi membrane]
Catalysed by: GBF1(1-1859) [Golgi membrane], guanyl-nucleotide exchange factor activity
Where:
  Arf1-GDP = complex of ARF1, GDP
  Arf1-GTP = complex of ARF1, GTP
References, PMID: 9614177, 8810314
Leads on, in another pathway, to: Vamp And trans-Golgi Network AP-1 Binding Coupled With Cargo Capture On Lysosome Vesicle Destined Golgi Membrane (in Lysosome Vesicle Biogenesis); Vamp And trans-Golgi Network AP-1 Binding Coupled With Cargo Capture (in Golgi Associated Vesicle Biogenesis)

Participating genes (sub-pathways included) (67): ACBD3, AP1B1, AP1G1, AP1G2, AP1M1, AP1M2, AP1S1, AP3B1, AP3S1, AP4B1, AP4E1, AP4M1, AP4S1, APP, ARF1, ARRB1, BLOC1S1, CHMP2A, CLINT1, CLTA, CLTB, CLTC, CLVS1, CLVS2, CPD, CTSZ, DNAJC6, DNASE2, FTH1, FTL, GAK, GBF1, GNS, GOLGB1, HGS, HIP1R, HSPA8, IGF2R, LOC119868747, LOC119873859, M6PR, NECAP1, OCRL, PICALM, PIK3C2A, PUM1, QTRT1, RAB5C, SH3D19, SH3GL2, SNAP23, SNAPIN, SNX2, SNX5, SNX9, SORT1, STX4, TBC1D8B, TFRC, TGOLN2, TPD52, TPD52L1, TXNDC5, VAMP2, VAMP7, VAMP8, YIPF6